Organism: Pluralibacter gergoviae. Proteins placed by automatic annotation (unreviewed entries).

Member: phosphatidylglycerol--prolipoprotein diacylglyceryl transferase (EC 2.5.1.145). Genes: lgt (ABW06_04705, A0A089PMH9)
  L-cysteinyl-[prolipoprotein] + a 1,2-diacyl-sn-glycero-3-phospho-(1'-sn-glycerol) = an S-1,2-diacyl-sn-glyceryl-L-cysteinyl-[prolipoprotein] + sn-glycerol 1-phosphate + H(+) [RHEA:56712]

Pathway: lipoprotein biosynthesis (diacylglyceryl transfer) (protein modification) in Pluralibacter gergoviae.
